Organism: Brachybacterium alimentarium. Proteins placed by automatic annotation (unreviewed entries).

Other members. Genes: CIK66_01015 (A0A2A3YNH9), mvk (CIK66_01025, A0A2A3YNK1)

Pathway: isopentenyl diphosphate biosynthesis via mevalonate pathway (isoprenoid biosynthesis) in Brachybacterium alimentarium.
